Adenosylcobalamin biosynthesis in Rhizorhabdus histidinilytica

Class: Cofactor biosynthesis. Proteins placed by automatic annotation (unreviewed entries).

Sub-pathway: adenosylcobalamin from cob(II)yrinate a,c-diamide
Step 2 of 7: corrinoid adenosyltransferase (EC 2.5.1.17). Genes: SAMN06295920_105137 (A0A1T5DEZ5)
  2 cob(II)yrinate a,c diamide + reduced [electron-transfer flavoprotein] + 2 ATP = 2 adenosylcob(III)yrinate a,c-diamide + 2 triphosphate + oxidized [electron-transfer flavoprotein] + 3 H(+) [RHEA:11528]
  2 cob(II)alamin + reduced [electron-transfer flavoprotein] + 2 ATP = 2 adenosylcob(III)alamin + 2 triphosphate + oxidized [electron-transfer flavoprotein] + 3 H(+) [RHEA:28671]

Not placed at a step:
Other members. Genes: cobQ (SAMN06295920_101120, A0A1T4ZSU7)
